Organism: Aspergillus homomorphus CBS 101889. Proteins placed by automatic annotation (unreviewed entries).

Sub-pathway: L-alanine and anthranilate from L-kynurenine
Step 1 of 1: kynureninase (EC 3.7.1.3). Genes: BNA5 (BO97DRAFT_393132, A0A395HW41)
  L-kynurenine + H2O = anthranilate + L-alanine + H(+) [RHEA:16813]
  3-hydroxy-L-kynurenine + H2O = 3-hydroxyanthranilate + L-alanine + H(+) [RHEA:25143]
Step 1 of 1: kynureninase (EC 3.7.1.3). Genes: BNA5 (BO97DRAFT_453762, A0A395HVT5)
  3-hydroxy-L-kynurenine + H2O = 3-hydroxyanthranilate + L-alanine + H(+) [RHEA:25143]
  L-kynurenine + H2O = anthranilate + L-alanine + H(+) [RHEA:16813]

Pathway: L-kynurenine degradation (amino-acid degradation) in Aspergillus homomorphus CBS 101889.
